chorismate biosynthesis I

Organism: Volvox carteri
Source: VcarteriCyc enzyme list, placed on PMN pathways by enzyme name (computationally predicted pathway/genome database)

Identifier: ARO-PWY
Synonyms: aromatic amino acid biosynthesis; shikimate pathway
Pathway class: Chorismate Biosynthesis
Sub-pathways: chorismate biosynthesis from 3-dehydroquinate; 3-dehydroquinate biosynthesis I
Linked pathways: D-erythrose 4-phosphate -> pentose phosphate pathway (non-oxidative branch)
Evidence in the reference record: computational

Summary (from the reference record of this pathway):
Chorismate is an important intermediate that leads to the biosyntrhesis of several essential metabolites, including the aromatic amino acids L-phenylalanine, L-tyrosine and L-tryptophan, vitamins E and K, ubiquinone and certain siderophores [PMID 4200844, 2279393]. In this pathway, which is often referred to as the shikimate pathway, chorismate is synthesized from the central metabolite D-erythrose 4-phosphate. The pathway is found in prokaryotes (mostly bacteria) and several eukaryotes, including ascomycete fungi, apicomplexans, plants and algae [PMID 16963634]. The presence of the pathway in many parasites and pathogens, but not in metazoa, makes it a prime drug target [PMID 17348836]. The broad-spectrum systemic herbicide glyphosate, which is used to kill weeds (known best under the tradename Roundup) is an inhibitor of the enzyme 5-enolpyruvylshikimate-3-phosphate synthase (EC 2.5.1.19), which catalyzes a reaction in the pathway (the condensation of shikimate 3-phosphate and phosphoenolpyruvate to form 5-enolpyruvoyl-shikimate 3-phosphate). The organization and structure of the shikimate pathway enzymes varies between taxonomic groups [PMID 2824247], with a differential distribution of fused genes. In most prokaryotes the seven shikimate pathway enzymes are encoded as separate polypeptides. The plant enzymes (which are nucleus encoded, but assumed to function within the plastid) are also encoded as separate polypeptides, with the exception of AroD and AroE that have fused to a single bifunctional polypeptide. In contrast, all fungi, as well as the apicomplexan Toxoplasma gondii, possess a pentafunctional supergene which includes conserved domains homologous to the genes (in fusion order) AroB, AroA, AroL/K, AroD, and AroE [PMID 2825635, 14711585]. In Escherichia coli, the first reaction in the pathway is catalyzed by three separate enzymes, each of which is subject to feedback inhibition by one of the three amino acids that are synthesized from chorismate - L-phenylalanine, L-tyrosine and L-tryptophan. The enzyme subject to regulation by tryptophan (encoded by aroH) cannot be inhibited more than 60 percent, ensuring that sufficient enzymatic activity is present to permit synthesis of the other four metabolites synthesized from chorismate even in the presence of all three amino acids.

Steps:
[3-dehydroquinate biosynthesis I]
1. phosphoenolpyruvate + D-erythrose 4-phosphate + H2O => 3-deoxy-D-arabino-heptulosonate 7-phosphate + phosphate (EC 2.5.1.54; DAHPSYN-RXN)
   enzyme: 3-deoxy-7-phosphoheptulonate synthase, encoded by Vocar.0001s1356
2. 3-deoxy-D-arabino-heptulosonate 7-phosphate => 3-dehydroquinate + phosphate (EC 4.2.3.4; 3-DEHYDROQUINATE-SYNTHASE-RXN)
   enzyme: 3-dehydroquinate synthase, encoded by Vocar.0020s0077
[chorismate biosynthesis from 3-dehydroquinate]
3. 3-dehydroquinate => H2O + 3-dehydroshikimate (EC 4.2.1.10; 3-DEHYDROQUINATE-DEHYDRATASE-RXN)
   no enzyme is linked to this step in the database
4. H+ + 3-dehydroshikimate + NADPH => shikimate + NADP+ (EC 1.1.1.25; SHIKIMATE-5-DEHYDROGENASE-RXN)
   enzyme: shikimate dehydrogenase, encoded by Vocar.0042s0029
5. shikimate + ATP => H+ + shikimate 3-phosphate + ADP (EC 2.7.1.71; SHIKIMATE-KINASE-RXN)
   enzyme: shikimate kinase, encoded by Vocar.0001s1335
6. shikimate 3-phosphate + phosphoenolpyruvate => 5-enolpyruvoyl-shikimate 3-phosphate + phosphate (EC 2.5.1.19; 2.5.1.19-RXN)
   enzyme: 3-phosphoshikimate 1-carboxyvinyltransferase, encoded by Vocar.0015s0299
7. 5-enolpyruvoyl-shikimate 3-phosphate => phosphate + chorismate (EC 4.2.3.5; CHORISMATE-SYNTHASE-RXN)
   enzyme: chorismate synthase, encoded by Vocar.0014s0187, Vocar.0014s0190

Genes (7): Vocar.0001s1356, Vocar.0020s0077, Vocar.0042s0029, Vocar.0001s1335, Vocar.0015s0299, Vocar.0014s0187, Vocar.0014s0190
